Histidine metabolism - Burkholderia mallei NCTC 10247
KEGG pathway bmaz00340
Organism: Burkholderia mallei NCTC 10247 (Prokaryotes > Bacteria > Betaproteobacteria > Burkholderia)
Genes are placed on KEGG's reference pathway by orthology. The organism may not use every step.
Class: Metabolism > Amino acid metabolism

Histidine biosynthesis, PRPP => histidine (module M00026, complete in this genome)
1. 5-Phospho-alpha-D-ribose 1-diphosphate <=> 1-(5-Phospho-D-ribosyl)-ATP. 1-(5-Phospho-D-ribosyl)-ATP + Diphosphate <=> ATP + 5-Phospho-alpha-D-ribose 1-diphosphate (R01071, EC 2.4.2.17). Catalysed by ATP phosphoribosyltransferase: hisG (BM44_566); ATP phosphoribosyltransferase regulatory subunit: hisZ (BM44_2000).
2. 1-(5-Phospho-D-ribosyl)-ATP => Phosphoribosyl-AMP. 1-(5-Phospho-D-ribosyl)-ATP + H2O <=> Phosphoribosyl-AMP + Diphosphate (R04035, EC 3.6.1.31). Catalysed by phosphoribosyl-ATP pyrophosphohydrolase: hisE (BM44_575).
3. Phosphoribosyl-AMP => 5-(5-Phospho-D-ribosylaminoformimino)-1-(5-phosphoribosyl)-imidazole-4-carboxamide. Phosphoribosyl-AMP + H2O <=> 5-(5-Phospho-D-ribosylaminoformimino)-1-(5-phosphoribosyl)-imidazole-4-carboxamide (R04037, EC 3.5.4.19). Catalysed by phosphoribosyl-AMP cyclohydrolase: BM44_574.
4. 5-(5-Phospho-D-ribosylaminoformimino)-1-(5-phosphoribosyl)-imidazole-4-carboxamide <=> N-(5'-Phospho-D-1'-ribulosylformimino)-5-amino-1-(5''-phospho-D-ribosyl)-4-imidazolecarboxamide (R04640, EC 5.3.1.16). Catalysed by phosphoribosylformimino-5-aminoimidazole carboxamide ribotide isomerase: hisA (BM44_572).
5. N-(5'-Phospho-D-1'-ribulosylformimino)-5-amino-1-(5''-phospho-D-ribosyl)-4-imidazolecarboxamide => D-erythro-1-(Imidazol-4-yl)glycerol 3-phosphate. N-(5'-Phospho-D-1'-ribulosylformimino)-5-amino-1-(5''-phospho-D-ribosyl)-4-imidazolecarboxamide + L-Glutamine <=> D-erythro-1-(Imidazol-4-yl)glycerol 3-phosphate + 1-(5'-Phosphoribosyl)-5-amino-4-imidazolecarboxamide + L-Glutamate (R04558, EC 4.3.2.10). Catalysed by imidazole glycerol-phosphate synthase subunit HisF: hisF (BM44_573); imidazole glycerol-phosphate synthase subunit HisH: hisH (BM44_571).
6. D-erythro-1-(Imidazol-4-yl)glycerol 3-phosphate => 3-(Imidazol-4-yl)-2-oxopropyl phosphate. D-erythro-1-(Imidazol-4-yl)glycerol 3-phosphate <=> 3-(Imidazol-4-yl)-2-oxopropyl phosphate + H2O (R03457, EC 4.2.1.19). Catalysed by imidazoleglycerol-phosphate dehydratase: BM44_569.
7. 3-(Imidazol-4-yl)-2-oxopropyl phosphate <=> L-Histidinol phosphate. L-Histidinol phosphate + 2-Oxoglutarate <=> 3-(Imidazol-4-yl)-2-oxopropyl phosphate + L-Glutamate (R03243, EC 2.6.1.9). Catalysed by histidinol-phosphate aminotransferase: BM44_2144, hisC (BM44_419), hisC (BM44_568).
8. L-Histidinol phosphate => L-Histidinol. Reaction R03013. No gene is listed for this step.
9. L-Histidinol => L-Histidinal. L-Histidinol + NAD+ <=> L-Histidinal + NADH + H+ (R03012, EC 1.1.1.23). Catalysed by histidinol dehydrogenase: hisD (BM44_567).
10. L-Histidinal => L-Histidine. L-Histidinal + H2O + NAD+ <=> L-Histidine + NADH + H+ (R01163, EC 1.1.1.23). Catalysed by histidinol dehydrogenase: hisD.

Histidine degradation, histidine => N-formiminoglutamate => glutamate (module M00045, complete in this genome)
1. L-Histidine => Urocanate. L-Histidine <=> Urocanate + Ammonia (R01168, EC 4.3.1.3). Catalysed by histidine ammonia-lyase: hutH (BM44_1500).
2. Urocanate => 4-Imidazolone-5-propanoate. 4-Imidazolone-5-propanoate <=> Urocanate + H2O (R02914, EC 4.2.1.49). Catalysed by urocanate hydratase: hutU (BM44_1502).
3. 4-Imidazolone-5-propanoate => N-Formimino-L-glutamate. 4-Imidazolone-5-propanoate + H2O <=> N-Formimino-L-glutamate (R02288, EC 3.5.2.7). Catalysed by imidazolonepropionase: hutI (BM44_1504).
4. N-Formimino-L-glutamate => N-Formyl-L-glutamate. N-Formimino-L-glutamate + H2O <=> N-Formyl-L-glutamate + Ammonia (R02286, EC 3.5.3.13). Catalysed by formimidoylglutamate deiminase: hutF (BM44_1505).
5. N-Formyl-L-glutamate => L-Glutamate. N-Formyl-L-glutamate + H2O <=> Formate + L-Glutamate (R00525, EC 3.5.1.68). Catalysed by N-formylglutamate deformylase: hutG (BM44_1506).

Further reactions
- Imidazole-4-acetaldehyde => Imidazole-4-acetate. Imidazole-4-acetaldehyde + NAD+ + H2O <=> Imidazole-4-acetate + NADH + H+ (R04065, EC 1.2.1.3). Catalysed by aldehyde dehydrogenase (NAD+): BM44_1579, BM44_2027.

Modules complete in this genome
- Histidine biosynthesis, PRPP => histidine (M00026)
- Histidine degradation, histidine => N-formiminoglutamate => glutamate (M00045)
